Organism: Pelodiscus sinensis. Proteins placed by automatic annotation (unreviewed entries).

Member: 3-hydroxyacyl-[acyl-carrier-protein] dehydratase (EC 4.2.1.59); 3-oxoacyl-[acyl-carrier-protein] reductase (EC 1.1.1.100); beta-ketoacyl-[acyl-carrier-protein] synthase I (EC 2.3.1.41); [acyl-carrier-protein] S-malonyltransferase (EC 2.3.1.39); enoyl-[acyl-carrier-protein] reductase (NADPH, Re-specific) (EC 1.3.1.39); enoyl-[acyl-carrier-protein] reductase (EC 1.3.1.104); oleoyl-[acyl-carrier-protein] hydrolase (EC 3.1.2.14); [acyl-carrier-protein] S-acetyltransferase (EC 2.3.1.38). Genes: ENSPSIG00000010139.1 (K7FT42)
  a (3R)-hydroxyacyl-[ACP] = a (2E)-enoyl-[ACP] + H2O [RHEA:13097]
  (3R)-hydroxydecanoyl-[ACP] = (2E)-decenoyl-[ACP] + H2O [RHEA:41860]
  a (3R)-hydroxyacyl-[ACP] + NADP(+) = a 3-oxoacyl-[ACP] + NADPH + H(+) [RHEA:17397]
  a fatty acyl-[ACP] + malonyl-[ACP] + H(+) = a 3-oxoacyl-[ACP] + holo-[ACP] + CO2 [RHEA:22836]
  holo-[ACP] + malonyl-CoA = malonyl-[ACP] + CoA [RHEA:41792]
  octanoyl-[ACP] + malonyl-[ACP] + H(+) = 3-oxodecanoyl-[ACP] + holo-[ACP] + CO2 [RHEA:41852]
  dodecanoyl-[ACP] + malonyl-[ACP] + H(+) = 3-oxotetradecanoyl-[ACP] + holo-[ACP] + CO2 [RHEA:41884]
  decanoyl-[ACP] + malonyl-[ACP] + H(+) = 3-oxododecanoyl-[ACP] + holo-[ACP] + CO2 [RHEA:41868]
  tetradecanoyl-[ACP] + malonyl-[ACP] + H(+) = 3-oxohexadecanoyl-[ACP] + holo-[ACP] + CO2 [RHEA:41900]
  hexanoyl-[ACP] + malonyl-[ACP] + H(+) = 3-oxooctanoyl-[ACP] + holo-[ACP] + CO2 [RHEA:41836]
  butanoyl-[ACP] + malonyl-[ACP] + H(+) = 3-oxohexanoyl-[ACP] + holo-[ACP] + CO2 [RHEA:41820]
  a 2,3-saturated acyl-[ACP] + NADP(+) = a (2E)-enoyl-[ACP] + NADPH + H(+) [RHEA:22564]
  (3R)-hydroxyhexadecanoyl-[ACP] = (2E)-hexadecenoyl-[ACP] + H2O [RHEA:41908]
  (3R)-hydroxydodecanoyl-[ACP] = (2E)-dodecenoyl-[ACP] + H2O [RHEA:41876]
  3-oxohexadecanoyl-[ACP] + NADPH + H(+) = (3R)-hydroxyhexadecanoyl-[ACP] + NADP(+) [RHEA:41904]
  (3R)-hydroxytetradecanoyl-[ACP] = (2E)-tetradecenoyl-[ACP] + H2O [RHEA:41892]
  (3R)-hydroxyoctanoyl-[ACP] = (2E)-octenoyl-[ACP] + H2O [RHEA:41844]
  (2E)-butenoyl-[ACP] + NADPH + H(+) = butanoyl-[ACP] + NADP(+) [RHEA:41812]
  3-oxohexanoyl-[ACP] + NADPH + H(+) = (3R)-hydroxyhexanoyl-[ACP] + NADP(+) [RHEA:41824]
  hexadecanoyl-[ACP] + malonyl-[ACP] + H(+) = 3-oxooctadecanoyl-[ACP] + holo-[ACP] + CO2 [RHEA:41916]
  (3R)-hydroxyhexanoyl-[ACP] = (2E)-hexenoyl-[ACP] + H2O [RHEA:41828]
  3-oxodecanoyl-[ACP] + NADPH + H(+) = (3R)-hydroxydecanoyl-[ACP] + NADP(+) [RHEA:41856]
  (3R)-hydroxybutanoyl-[ACP] = (2E)-butenoyl-[ACP] + H2O [RHEA:41808]
  3-oxooctanoyl-[ACP] + NADPH + H(+) = (3R)-hydroxyoctanoyl-[ACP] + NADP(+) [RHEA:41840]
  3-oxobutanoyl-[ACP] + NADPH + H(+) = (3R)-hydroxybutanoyl-[ACP] + NADP(+) [RHEA:41804]
  3-oxododecanoyl-[ACP] + NADPH + H(+) = (3R)-hydroxydodecanoyl-[ACP] + NADP(+) [RHEA:41872]
  (2E)-decenoyl-[ACP] + NADPH + H(+) = decanoyl-[ACP] + NADP(+) [RHEA:41864]
  (2E)-dodecenoyl-[ACP] + NADPH + H(+) = dodecanoyl-[ACP] + NADP(+) [RHEA:41880]
  acetyl-[ACP] + malonyl-[ACP] + H(+) = 3-oxobutanoyl-[ACP] + holo-[ACP] + CO2 [RHEA:41800]
  3-oxotetradecanoyl-[ACP] + NADPH + H(+) = (3R)-hydroxytetradecanoyl-[ACP] + NADP(+) [RHEA:41888]
  hexadecanoyl-[ACP] + H2O = hexadecanoate + holo-[ACP] + H(+) [RHEA:41932]
  (2E)-octenoyl-[ACP] + NADPH + H(+) = octanoyl-[ACP] + NADP(+) [RHEA:41848]
  (3R)-hydroxyoctadecanoyl-[ACP] = (2E)-octadecenoyl-[ACP] + H2O [RHEA:41924]
  (2E)-tetradecenoyl-[ACP] + NADPH + H(+) = tetradecanoyl-[ACP] + NADP(+) [RHEA:41896]
  (2E)-hexenoyl-[ACP] + NADPH + H(+) = hexanoyl-[ACP] + NADP(+) [RHEA:41832]
  (2E)-hexadecenoyl-[ACP] + NADPH + H(+) = hexadecanoyl-[ACP] + NADP(+) [RHEA:41912]
  3-oxooctadecanoyl-[ACP] + NADPH + H(+) = (3R)-hydroxyoctadecanoyl-[ACP] + NADP(+) [RHEA:41920]
  holo-[ACP] + acetyl-CoA = acetyl-[ACP] + CoA [RHEA:41788]
  tetradecanoyl-[ACP] + H2O = tetradecanoate + holo-[ACP] + H(+) [RHEA:30123]
  (2E)-octadecenoyl-[ACP] + NADPH + H(+) = octadecanoyl-[ACP] + NADP(+) [RHEA:41928]
Member: very-long-chain 3-oxoacyl-CoA synthase (EC 2.3.1.199). Genes: ELOVL1 (K7FK36), ELOVL7 (K7G626)
  a very-long-chain acyl-CoA + malonyl-CoA + H(+) = a very-long-chain 3-oxoacyl-CoA + CO2 + CoA [RHEA:32727]
Member: very-long-chain 3-oxoacyl-CoA synthase (EC 2.3.1.199). Genes: ELOVL6 (K7F4C4)
  a very-long-chain acyl-CoA + malonyl-CoA + H(+) = a very-long-chain 3-oxoacyl-CoA + CO2 + CoA [RHEA:32727]
  hexadecanoyl-CoA + malonyl-CoA + H(+) = 3-oxooctadecanoyl-CoA + CO2 + CoA [RHEA:35315]
  (9Z)-octadecenoyl-CoA + malonyl-CoA + H(+) = 3-oxo-(11Z)-eicosenoyl-CoA + CO2 + CoA [RHEA:36511]
  (9Z,12Z)-octadecadienoyl-CoA + malonyl-CoA + H(+) = (11Z,14Z)-3-oxoicosa-11,14-dienoyl-CoA + CO2 + CoA [RHEA:36503]
  (9Z,12Z,15Z)-octadecatrienoyl-CoA + malonyl-CoA + H(+) = (11Z,14Z,17Z)-3-oxoeicosatrienoyl-CoA + CO2 + CoA [RHEA:36523]
  (9Z)-hexadecenoyl-CoA + malonyl-CoA + H(+) = 3-oxo-(11Z)-octadecenoyl-CoA + CO2 + CoA [RHEA:39675]
  dodecanoyl-CoA + malonyl-CoA + H(+) = 3-oxotetradecanoyl-CoA + CO2 + CoA [RHEA:60140]
  tetradecanoyl-CoA + malonyl-CoA + H(+) = 3-oxohexadecanoyl-CoA + CO2 + CoA [RHEA:39167]
Member: very-long-chain 3-oxoacyl-CoA synthase (EC 2.3.1.199). Genes: ELOVL6 (K7F4C3)
  a very-long-chain acyl-CoA + malonyl-CoA + H(+) = a very-long-chain 3-oxoacyl-CoA + CO2 + CoA [RHEA:32727]
  hexadecanoyl-CoA + malonyl-CoA + H(+) = 3-oxooctadecanoyl-CoA + CO2 + CoA [RHEA:35315]
  (9Z,12Z,15Z)-octadecatrienoyl-CoA + malonyl-CoA + H(+) = (11Z,14Z,17Z)-3-oxoeicosatrienoyl-CoA + CO2 + CoA [RHEA:36523]
  (9Z,12Z)-octadecadienoyl-CoA + malonyl-CoA + H(+) = (11Z,14Z)-3-oxoicosa-11,14-dienoyl-CoA + CO2 + CoA [RHEA:36503]
  (9Z)-octadecenoyl-CoA + malonyl-CoA + H(+) = 3-oxo-(11Z)-eicosenoyl-CoA + CO2 + CoA [RHEA:36511]
  (9Z)-hexadecenoyl-CoA + malonyl-CoA + H(+) = 3-oxo-(11Z)-octadecenoyl-CoA + CO2 + CoA [RHEA:39675]
  dodecanoyl-CoA + malonyl-CoA + H(+) = 3-oxotetradecanoyl-CoA + CO2 + CoA [RHEA:60140]
  tetradecanoyl-CoA + malonyl-CoA + H(+) = 3-oxohexadecanoyl-CoA + CO2 + CoA [RHEA:39167]
Member: [acyl-carrier-protein] S-malonyltransferase (EC 2.3.1.39). Genes: ENSPSIG00000004874.1 (K7FB16)
  holo-[ACP] + malonyl-CoA = malonyl-[ACP] + CoA [RHEA:41792]
Member: very-long-chain (3R)-3-hydroxyacyl-CoA dehydratase (EC 4.2.1.134). Genes: ENSPSIG00000005158.1 (K7FC07), ENSPSIG00000012431.1 (K7G0X6), ENSPSIG00000017287.1 (K7GGR1), ENSPSIG00000018226.1 (K7GJY7)
  a very-long-chain (3R)-3-hydroxyacyl-CoA = a very-long-chain (2E)-enoyl-CoA + H2O [RHEA:45812]
  (3R)-hydroxyhexadecanoyl-CoA = (2E)-hexadecenoyl-CoA + H2O [RHEA:39159]

Pathway: fatty acid biosynthesis (lipid metabolism) in Pelodiscus sinensis.
